Organism: Trochodendron aralioides
Source: MapMan bin assignment (PLAZA 5.0)

Genes assigned to this bin (3):
- TAR626G0565
- TAR627G0332
- TAR383G0671

MapMan bin: Cell cycle organisation > cytokinesis > endoplasmic reticulum (ER) reorganisation > ER tubulae formation factor (RHD3/RL)
Identifier: 13.4.5.2
Parent bin: Cell cycle organisation > cytokinesis > endoplasmic reticulum (ER) reorganisation
